Sphingolipid metabolism in Vigna radiata var. radiata

Class: Lipid metabolism. Proteins placed by automatic annotation (unreviewed entries).

Other members. Genes: LOC106768694 (A0A1S3UTP8), LOC106769323 (A0A1S3UWC7), LOC106770976 (A0A1S3V1V9)
